One subsystem of EMBL GEMs Ensifer aridi TW10, a genome-scale metabolic model of Ensifer aridi TW10: 59 reactions and 34 genes.
The model file names no subsystems; reactions are grouped by the subsystem or pathway that their identifiers have in BiGG, VMH, KEGG or MetaCyc, so a group may be only a fragment of its pathway.

reaction | equation | compartment | EC | gene rule | PMID
Acyl-CoA dehydrogenase (butanoyl-CoA) | Butanoyl-CoA + Flavin adenine dinucleotide oxidized <-> Crotonoyl-CoA + Flavin adenine dinucleotide reduced | cytosol | 1.3.99.3 | WP_026612481.1 or WP_026613322.1 or WP_026615212.1 or WP_026616489.1 | -
3-hydroxyacyl-CoA dehydratase (3-hydroxybutanoyl-CoA) | (S)-3-Hydroxybutanoyl-CoA <-> Crotonoyl-CoA + H2O | cytosol | 4.2.1.55 | WP_026612536.1 or WP_026613493.1 or WP_026614659.1 | -
Acyl-CoA dehydrogenase (hexanoyl-CoA) | Flavin adenine dinucleotide oxidized + Hexanoyl-CoA (n-C6:0CoA) <-> Flavin adenine dinucleotide reduced + Trans-Hex-2-enoyl-CoA | cytosol | 1.3.99.3 | WP_026612481.1 or WP_026613322.1 or WP_026615212.1 or WP_026616489.1 | -
3-hydroxyacyl-CoA dehydratase (3-hydroxyhexanoyl-CoA) | (S)-3-Hydroxyhexanoyl-CoA <-> H2O + Trans-Hex-2-enoyl-CoA | cytosol | 4.2.1.74 | WP_026612536.1 or WP_026613493.1 | -
Acyl-CoA dehydrogenase (octanoyl-CoA) | Flavin adenine dinucleotide oxidized + Octanoyl-CoA (n-C8:0CoA) <-> Flavin adenine dinucleotide reduced + Trans-Oct-2-enoyl-CoA | cytosol | 1.3.99.3 | WP_026612481.1 or WP_026613322.1 or WP_026615212.1 | -
3-hydroxyacyl-CoA dehydratase (3-hydroxyoctanoyl-CoA) | (S)-3-Hydroxyoctanoyl-CoA <-> H2O + Trans-Oct-2-enoyl-CoA | cytosol | 4.2.1.74 | WP_026612536.1 or WP_026613493.1 | -
Acyl-CoA dehydrogenase (dodecanoyl-CoA) | Dodecanoyl-CoA (n-C12:0CoA) + Flavin adenine dinucleotide oxidized -> Trans-Dodec-2-enoyl-CoA + Flavin adenine dinucleotide reduced | cytosol | 1.3.99.3 | WP_026612481.1 or WP_026613322.1 or WP_026615212.1 | -
3-hydroxyacyl-CoA dehydratase (3-hydroxydodecanoyl-CoA) | (S)-3-Hydroxydodecanoyl-CoA <-> Trans-Dodec-2-enoyl-CoA + H2O | cytosol | 4.2.1.74 | WP_026612536.1 or WP_026613493.1 | -
Acyl-CoA dehydrogenase (tetradecanoyl-CoA) | Flavin adenine dinucleotide oxidized + Tetradecanoyl-CoA (n-C14:0CoA) <-> Flavin adenine dinucleotide reduced + Trans-Tetradec-2-enoyl-CoA | cytosol | 1.3.99.3 | WP_026612481.1 or WP_026613322.1 or WP_026615212.1 | -
3-cis-2-trans-enoyl-CoA isomerase | Tetradecenoyl-CoA (n-C14:1CoA) <-> Trans-Tetradec-2-enoyl-CoA | cytosol | 5.3.3.8 | WP_026612536.1 or WP_026613441.1 | -
3-hydroxyacyl-CoA dehydratase (3-hydroxytetradecanoyl-CoA) | (S)-3-Hydroxytetradecanoyl-CoA <-> H2O + Trans-Tetradec-2-enoyl-CoA | cytosol | 4.2.1.74 | WP_026612536.1 or WP_026613493.1 | -
Acyl-CoA dehydrogenase (octadecanoyl-CoA) | Flavin adenine dinucleotide oxidized + Stearoyl-CoA (n-C18:0CoA) <-> Flavin adenine dinucleotide reduced + Trans-Octadec-2-enoyl-CoA | cytosol | - | WP_026612481.1 or WP_026613322.1 or WP_026615212.1 | -
3-cis-2-trans-enoyl-CoA isomerase | Octadecenoyl-CoA (n-C18:1CoA) <-> Trans-Octadec-2-enoyl-CoA | cytosol | 5.3.3.8 | WP_026612536.1 or WP_026613441.1 | -
3-hydroxyacyl-CoA dehydratase (3-hydroxyoctadecanoyl-CoA) | (S)-3-Hydroxyoctadecanoyl-CoA <-> H2O + Trans-Octadec-2-enoyl-CoA | cytosol | 4.2.1.134 | WP_026612536.1 | -
3-cis-2-trans-enoyl-CoA isomerase | Hexadecenoyl-CoA (n-C16:1CoA) <-> Trans-Hexadec-2-enoyl-CoA | cytosol | 5.3.3.8 | WP_026612536.1 or WP_026613441.1 | -
Acyl-CoA dehydrogenase (hexadecanoyl-CoA) | Flavin adenine dinucleotide oxidized + Palmitoyl-CoA (n-C16:0CoA) <-> Flavin adenine dinucleotide reduced + Trans-Hexadec-2-enoyl-CoA | cytosol | 1.3.99.3 | WP_026612481.1 or WP_026613322.1 or WP_026615212.1 | -
3-hydroxyacyl-CoA dehydratase (3-hydroxyhexadecanoyl-CoA) | (S)-3-Hydroxyhexadecanoyl-CoA <-> H2O + Trans-Hexadec-2-enoyl-CoA | cytosol | 4.2.1.74 | WP_026612536.1 or WP_026613493.1 | -
Acetyl-CoA C-acetyltransferase | 2 Acetyl-CoA <-> Acetoacetyl-CoA + Coenzyme A | cytosol | 2.3.1.9 | WP_026612923.1 or WP_026613323.1 or WP_026615367.1 or WP_026616964.1 or WP_026617328.1 | -
3-hydroxyacyl-CoA dehydrogenase (acetoacetyl-CoA) | Acetoacetyl-CoA + H+ + Nicotinamide adenine dinucleotide - reduced <-> (S)-3-Hydroxybutanoyl-CoA + Nicotinamide adenine dinucleotide | cytosol | 1.1.1.35 | WP_026616308.1 or WP_026617854.1 | -
3-hydroxyacyl-CoA dehydrogenase (acetoacetyl-CoA) | (S)-3-Hydroxybutanoyl-CoA + Nicotinamide adenine dinucleotide -> Acetoacetyl-CoA + H+ + Nicotinamide adenine dinucleotide - reduced | cytosol | 1.1.1.35 | WP_026613441.1 or WP_026614659.1 or WP_026615796.1 | -
3-ketoacyl-CoA thiolase | Acetoacetyl-CoA + Coenzyme A -> 2 Acetyl-CoA | cytosol | 2.3.1.9 | WP_026616102.1 | -
Acetyl-CoA C-acyltransferase (butanoyl-CoA) (r) | Acetyl-CoA + Butanoyl-CoA <-> 3-Oxohexanoyl-CoA + Coenzyme A | cytosol | 2.3.1.9 | WP_026612923.1 or WP_026613323.1 or WP_026617328.1 | -
3-hydroxyacyl-CoA dehydrogenase (3-oxohexanoyl-CoA) | 3-Oxohexanoyl-CoA + H+ + Nicotinamide adenine dinucleotide - reduced <-> (S)-3-Hydroxyhexanoyl-CoA + Nicotinamide adenine dinucleotide | cytosol | 1.1.1.35 | WP_026616308.1 or WP_026617854.1 | -
3-hydroxyacyl-CoA dehydrogenase (3-oxohexanoyl-CoA) | (S)-3-Hydroxyhexanoyl-CoA + Nicotinamide adenine dinucleotide -> 3-Oxohexanoyl-CoA + H+ + Nicotinamide adenine dinucleotide - reduced | cytosol | 1.1.1.35 | WP_026613441.1 or WP_026615796.1 | -
Acetyl-CoA C-acyltransferase (hexanoyl-CoA) (r) | Acetyl-CoA + Hexanoyl-CoA (n-C6:0CoA) <-> 3-Oxooctanoyl-CoA + Coenzyme A | cytosol | 2.3.1.9 | WP_026612923.1 or WP_026613323.1 | -
3-hydroxyacyl-CoA dehydrogenase (3-oxooctanoyl-CoA) | 3-Oxooctanoyl-CoA + H+ + Nicotinamide adenine dinucleotide - reduced <-> (S)-3-Hydroxyoctanoyl-CoA + Nicotinamide adenine dinucleotide | cytosol | 1.1.1.35 | WP_026616308.1 or WP_026617854.1 | -
3-hydroxyacyl-CoA dehydrogenase (3-oxooctanoyl-CoA) | (S)-3-Hydroxyoctanoyl-CoA + Nicotinamide adenine dinucleotide -> 3-Oxooctanoyl-CoA + H+ + Nicotinamide adenine dinucleotide - reduced | cytosol | 1.1.1.35 | WP_026613441.1 or WP_026615796.1 | -
Acetyl-CoA C-acyltransferase (octanoyl-CoA) (r) | Acetyl-CoA + Octanoyl-CoA (n-C8:0CoA) <-> 3-Oxodecanoyl-CoA + Coenzyme A | cytosol | 2.3.1.9 | WP_026612923.1 or WP_026613323.1 | -
3-hydroxyacyl-CoA dehydrogenase (3-oxodecanoyl-CoA) | 3-Oxodecanoyl-CoA + H+ + Nicotinamide adenine dinucleotide - reduced <-> (S)-3-Hydroxydecanoyl-CoA + Nicotinamide adenine dinucleotide | cytosol | 1.1.1.35 | WP_026616308.1 or WP_026617854.1 | -
3-hydroxyacyl-CoA dehydratase (3-hydroxydecanoyl-CoA) | (S)-3-Hydroxydecanoyl-CoA <-> Trans-Dec-2-enoyl-CoA + H2O | cytosol | 4.2.1.74 | WP_026612536.1 or WP_026613493.1 | -
Acyl-CoA dehydrogenase (decanoyl-CoA) | Decanoyl-CoA (n-C10:0CoA) + Flavin adenine dinucleotide oxidized <-> Trans-Dec-2-enoyl-CoA + Flavin adenine dinucleotide reduced | cytosol | 1.3.99.3 | WP_026612481.1 or WP_026613322.1 or WP_026615212.1 | -
3-hydroxyacyl-CoA dehydrogenase (3-oxodecanoyl-CoA) | (S)-3-Hydroxydecanoyl-CoA + Nicotinamide adenine dinucleotide -> 3-Oxodecanoyl-CoA + H+ + Nicotinamide adenine dinucleotide - reduced | cytosol | 1.1.1.35 | WP_026613441.1 or WP_026615796.1 | -
Acetyl-CoA C-acyltransferase (dodecanoyl-CoA) (r) | Acetyl-CoA + Dodecanoyl-CoA (n-C12:0CoA) <-> 3-Oxotetradecanoyl-CoA + Coenzyme A | cytosol | 2.3.1.9 | WP_026612923.1 or WP_026613323.1 | -
3-hydroxyacyl-CoA dehydrogenase (3-oxotetradecanoyl-CoA) | 3-Oxotetradecanoyl-CoA + H+ + Nicotinamide adenine dinucleotide - reduced <-> (S)-3-Hydroxytetradecanoyl-CoA + Nicotinamide adenine dinucleotide | cytosol | 1.1.1.35 | WP_026616308.1 or WP_026617854.1 | -
3-hydroxyacyl-CoA dehydrogenase (3-oxotetradecanoyl-CoA) | (S)-3-Hydroxytetradecanoyl-CoA + Nicotinamide adenine dinucleotide -> 3-Oxotetradecanoyl-CoA + H+ + Nicotinamide adenine dinucleotide - reduced | cytosol | 1.1.1.35 | WP_026613441.1 or WP_026615796.1 | -
Acetyl-CoA C-acyltransferase (tetradecanoyl-CoA) (r) | Acetyl-CoA + Tetradecanoyl-CoA (n-C14:0CoA) <-> 3-Oxohexadecanoyl-CoA + Coenzyme A | cytosol | 2.3.1.9 | WP_026612923.1 or WP_026613323.1 | -
3-hydroxyacyl-CoA dehydrogenase (3-oxohexadecanoyl-CoA) | 3-Oxohexadecanoyl-CoA + H+ + Nicotinamide adenine dinucleotide - reduced <-> (S)-3-Hydroxyhexadecanoyl-CoA + Nicotinamide adenine dinucleotide | cytosol | 1.1.1.35 | WP_026616308.1 or WP_026617854.1 | -
3-hydroxyacyl-CoA dehydrogenase (3-oxohexadecanoyl-CoA) | (S)-3-Hydroxyhexadecanoyl-CoA + Nicotinamide adenine dinucleotide -> 3-Oxohexadecanoyl-CoA + H+ + Nicotinamide adenine dinucleotide - reduced | cytosol | 1.1.1.35 | WP_026613441.1 or WP_026615796.1 | -
Acetyl-CoA acyltransferase (hexadecanoyl-CoA), (r) | 3-Oxooctadecanoyl-CoA + Coenzyme A <-> Acetyl-CoA + Palmitoyl-CoA (n-C16:0CoA) | cytosol | - | WP_026613323.1 | -
Acetyl-CoA carboxylase | Acetyl-CoA + ATP + Bicarbonate -> ADP + H+ + Malonyl-CoA + Phosphate | cytosol | 6.4.1.2 | WP_026612466.1 and WP_026612467.1 and WP_026615262.1 and WP_026616342.1 | -
Malonyl-CoA-ACP transacylase | Acyl carrier protein + Malonyl-CoA <-> Coenzyme A + Malonyl-[acyl-carrier protein] | cytosol | 2.3.1.86 | WP_026612639.1 or (WP_003531676.1 and WP_026612639.1) | -
Fatty acid biosynthesis (n-C12:0) | Acetoacetyl-ACP + 14 H+ + 4 Malonyl-[acyl-carrier protein] + 10 Nicotinamide adenine dinucleotide phosphate - reduced -> 4 Acyl carrier protein + 4 CO2 + Dodecanoyl-ACP (n-C12:0ACP) + 5 H2O + 10 Nicotinamide adenine dinucleotide phosphate | cytosol | - | (WP_026612637.1 and WP_026612638.1 and WP_026613619.1 and WP_026613621.1) or (WP_026612637.1 and WP_026612638.1 and WP_026613621.1 and WP_026614257.1) or (WP_026612638.1 and WP_026613619.1 and WP_026613620.1 and WP_026613621.1) or (WP_026612638.1 and WP_026613620.1 and WP_026613621.1 and WP_026614257.1) | -
Acetyl-CoA ACP transacylase | Acyl carrier protein + Acetyl-CoA <-> Acetyl-ACP + Coenzyme A | cytosol | 2.3.1.86 | WP_026612557.1 or WP_026612637.1 or WP_026613620.1 or WP_026613758.1 or (WP_003531676.1 and WP_026612557.1) | -
Beta-ketoacyl-ACP synthase | Acetyl-ACP + H+ + Malonyl-[acyl-carrier protein] -> Acyl carrier protein + Acetoacetyl-ACP + CO2 | cytosol | 2.3.1.86 | WP_026612557.1 or WP_026612637.1 or WP_026613620.1 or WP_026613758.1 or WP_026613759.1 | -
Fatty acid biosynthesis (n-C14:0) | Acetoacetyl-ACP + 17 H+ + 5 Malonyl-[acyl-carrier protein] + 12 Nicotinamide adenine dinucleotide phosphate - reduced -> 5 Acyl carrier protein + 5 CO2 + 6 H2O + Myristoyl-ACP (n-C14:0ACP) + 12 Nicotinamide adenine dinucleotide phosphate | cytosol | - | (WP_026612637.1 and WP_026612638.1 and WP_026613619.1 and WP_026613621.1) or (WP_026612637.1 and WP_026612638.1 and WP_026613621.1 and WP_026614257.1) or (WP_026612638.1 and WP_026613619.1 and WP_026613620.1 and WP_026613621.1) or (WP_026612638.1 and WP_026613620.1 and WP_026613621.1 and WP_026614257.1) | -
Fatty acid biosynthesis (n-C14:1) | Acetoacetyl-ACP + 16 H+ + 5 Malonyl-[acyl-carrier protein] + 11 Nicotinamide adenine dinucleotide phosphate - reduced -> 5 Acyl carrier protein + 5 CO2 + 6 H2O + 11 Nicotinamide adenine dinucleotide phosphate + Cis-tetradec-7-enoyl-[acyl-carrier protein] (n-C14:1) | cytosol | - | WP_026612638.1 and WP_026613619.1 and WP_026613620.1 and WP_026613621.1 and WP_026614257.1 | -
Fatty acid biosynthesis (n-C16:0) | Acetoacetyl-ACP + 20 H+ + 6 Malonyl-[acyl-carrier protein] + 14 Nicotinamide adenine dinucleotide phosphate - reduced -> 6 Acyl carrier protein + 6 CO2 + 7 H2O + 14 Nicotinamide adenine dinucleotide phosphate + Palmitoyl-ACP (n-C16:0ACP) | cytosol | - | (WP_026612637.1 and WP_026612638.1 and WP_026613619.1 and WP_026613621.1) or (WP_026612637.1 and WP_026612638.1 and WP_026613621.1 and WP_026614257.1) or (WP_026612638.1 and WP_026613619.1 and WP_026613620.1 and WP_026613621.1) or (WP_026612638.1 and WP_026613620.1 and WP_026613621.1 and WP_026614257.1) | -
Fatty acid biosynthesis (n-C16:1) | Acetoacetyl-ACP + 19 H+ + 6 Malonyl-[acyl-carrier protein] + 13 Nicotinamide adenine dinucleotide phosphate - reduced -> 6 Acyl carrier protein + 6 CO2 + 7 H2O + Cis-hexadec-9-enoyl-[acyl-carrier protein] (n-C16:1) + 13 Nicotinamide adenine dinucleotide phosphate | cytosol | - | WP_026612638.1 and WP_026613619.1 and WP_026613620.1 and WP_026613621.1 and WP_026614257.1 | -
Fatty acid biosynthesis (n-C18:1) | Acetoacetyl-ACP + 22 H+ + 7 Malonyl-[acyl-carrier protein] + 15 Nicotinamide adenine dinucleotide phosphate - reduced -> 7 Acyl carrier protein + 7 CO2 + 8 H2O + 15 Nicotinamide adenine dinucleotide phosphate + Cis-octadec-11-enoyl-[acyl-carrier protein] (n-C18:1) | cytosol | - | WP_026612637.1 and WP_026612638.1 and WP_026613619.1 and WP_026613620.1 and WP_026613621.1 and WP_026614257.1 | -
3-hydroxy-myristoyl-ACP synthesis | Dodecanoyl-ACP (n-C12:0ACP) + 2 H+ + Malonyl-[acyl-carrier protein] + Nicotinamide adenine dinucleotide phosphate - reduced -> (R)-3-Hydroxytetradecanoyl-[acyl-carrier protein] + Acyl carrier protein + CO2 + Nicotinamide adenine dinucleotide phosphate | cytosol | - | (WP_026612637.1 and WP_026612638.1) or (WP_026612638.1 and WP_026613620.1) | -
Beta-ketoacyl-ACP synthase (2) | Acetyl-CoA + H+ + Malonyl-[acyl-carrier protein] -> Acetoacetyl-ACP + CO2 + Coenzyme A | cytosol | 2.3.1.180 | WP_026612557.1 or WP_026612637.1 | -
Malonyl-ACP decarboxylase | H+ + Malonyl-[acyl-carrier protein] -> Acetyl-ACP + CO2 | cytosol | 4.1.1.87 | WP_026612557.1 or WP_026612637.1 or WP_026613099.1 or WP_026613620.1 | -
Acetyl-CoA C-acyltransferase (decanoyl-CoA) (r) | 3-Oxododecanoyl-CoA + Coenzyme A -> Acetyl-CoA + Decanoyl-CoA (n-C10:0CoA) | cytosol | 2.3.1.9 | WP_026612923.1 or WP_026613323.1 | -
CDP-Diacylglycerol pyrophostatase (Ecoli) | H2O + 0.02 CDPdiacylglycerol (E coli) -> CMP + 2 H+ + 0.02 Phosphatidate (E.coli) | cytosol | - | - | -
CDP-Diacylglycerol synthetase (Ecoli) | CTP + H+ + 0.02 Phosphatidate (E.coli) <-> Diphosphate + 0.02 CDPdiacylglycerol (E coli) | cytosol | - | WP_026614261.1 | -
3-hydroxyacyl-CoA dehydrogenase (3-oxododecanoyl-CoA) | 3-Oxododecanoyl-CoA + H+ + Nicotinamide adenine dinucleotide - reduced <-> (S)-3-Hydroxydodecanoyl-CoA + Nicotinamide adenine dinucleotide | cytosol | 1.1.1.35 | WP_026616308.1 or WP_026617854.1 | -
3-hydroxyacyl-CoA dehydrogenase (3-oxododecanoyl-CoA) | (S)-3-Hydroxydodecanoyl-CoA + Nicotinamide adenine dinucleotide -> 3-Oxododecanoyl-CoA + H+ + Nicotinamide adenine dinucleotide - reduced | cytosol | 1.1.1.35 | WP_026613441.1 or WP_026615796.1 | -
3-hydroxyacyl-CoA dehydrogenase (3-oxooctadecanoyl-CoA), peroxisomal | 3-Oxooctadecanoyl-CoA + H+ + Nicotinamide adenine dinucleotide - reduced <-> (S)-3-Hydroxyoctadecanoyl-CoA + Nicotinamide adenine dinucleotide | cytosol | 1.1.1.35 | WP_026616308.1 or WP_026617854.1 | -
3-hydroxyacyl-CoA dehydrogenase (3-oxooctadecanoyl-CoA) | (S)-3-Hydroxyoctadecanoyl-CoA + Nicotinamide adenine dinucleotide -> 3-Oxooctadecanoyl-CoA + H+ + Nicotinamide adenine dinucleotide - reduced | cytosol | 1.1.1.35 | WP_026613441.1 | -

Genes: WP_026612923.1, WP_026613323.1, WP_026615367.1, WP_026616964.1, WP_026617328.1, WP_026612466.1, WP_026612467.1, WP_026615262.1, WP_026616342.1, WP_026612481.1, WP_026613322.1, WP_026615212.1, WP_026616489.1, WP_026612557.1, WP_026612637.1, WP_026613620.1, WP_026613758.1, WP_003531676.1, WP_026612638.1, WP_026613619.1, WP_026613621.1, WP_026614257.1, WP_026612536.1, WP_026613441.1, WP_026614261.1, WP_026613493.1, WP_026614659.1, WP_026616308.1, WP_026617854.1, WP_026615796.1, WP_026613759.1, WP_026616102.1, WP_026613099.1, WP_026612639.1

Subsystem: Membrane Lipid Metabolism